Chorismate biosynthesis in Candidatus Thiothrix singaporensis

Class: Metabolic intermediate biosynthesis. Proteins placed by automatic annotation (unreviewed entries).

Sub-pathway: chorismate from D-erythrose 4-phosphate and phosphoenolpyruvate
Step 1 of 7: 3-deoxy-7-phosphoheptulonate synthase (EC 2.5.1.54). Genes: HZT40_10425 (A0A7L6AS94)
  D-erythrose 4-phosphate + phosphoenolpyruvate + H2O = 7-phospho-2-dehydro-3-deoxy-D-arabino-heptonate + phosphate [RHEA:14717]
Step 2 of 7: 3-dehydroquinate synthase (EC 4.2.3.4). Genes: aroB (HZT40_12380, A0A7L6ASZ8)
  7-phospho-2-dehydro-3-deoxy-D-arabino-heptonate = 3-dehydroquinate + phosphate [RHEA:21968]
Step 4 of 7: shikimate dehydrogenase (NADP(+)) (EC 1.1.1.25). Genes: aroE (HZT40_07805, A0A7L6AR31)
  shikimate + NADP(+) = 3-dehydroshikimate + NADPH + H(+) [RHEA:17737]
Step 5 of 7: shikimate kinase (EC 2.7.1.71). Genes: aroK (HZT40_02650, A0A7L6ANK2)
  shikimate + ATP = 3-phosphoshikimate + ADP + H(+) [RHEA:13121]
Step 6 of 7: 3-phosphoshikimate 1-carboxyvinyltransferase (EC 2.5.1.19). Genes: aroA (HZT40_06700, A0A7L6AQI3)
  3-phosphoshikimate + phosphoenolpyruvate = 5-O-(1-carboxyvinyl)-3-phosphoshikimate + phosphate [RHEA:21256]
Step 7 of 7: chorismate synthase (EC 4.2.3.5). Genes: aroC (HZT40_11610, A0A7L6ASM8)
  5-O-(1-carboxyvinyl)-3-phosphoshikimate = chorismate + phosphate [RHEA:21020]
